# Dioxin degradation - Prodigiosinella aquatilis
KEGG pathway prod00621
Organism: Prodigiosinella aquatilis (Prokaryotes > Bacteria > Enterobacteria > Prodigiosinella)
Projected from a reference pathway through KEGG orthologs, so not all of it need apply to this organism.
Class: Metabolism > Xenobiotics biodegradation and metabolism

Dioxins and dioxin-like compounds, including PCDDs, PCDFs and PCBs, are persistent organic pollutants (POPs) that are resistant to environmental degradation. However, POPs can be degraded by certain microorganisms with acquisition of a novel set of enzymes, such as biphenyl degradation by Paraburkholderia xenovorans LB400 involving four novel enzymes encoded in operon-like structures. DDT, another POP, and carbazol are also known to be degraded in similar pathways.

Reactions:
* 2-Hydroxy-2,4-pentadienoate => 4-Hydroxy-2-oxopentanoate. 2-Hydroxy-2,4-pentadienoate + H2O <=> 4-Hydroxy-2-oxopentanoate (R02601, EC 4.2.1.80). Catalysed by 2-keto-4-pentenoate hydratase: mhpD (PCO85_13845).
* 4-Hydroxy-2-oxopentanoate => Pyruvate + Acetaldehyde. Acetaldehyde + Pyruvate <=> 4-Hydroxy-2-oxopentanoate (R00750, EC 4.1.3.39). Catalysed by 4-hydroxy 2-oxovalerate aldolase: dmpG (PCO85_13855).
* Acetaldehyde => Acetyl-CoA. Acetaldehyde + CoA + NAD+ <=> Acetyl-CoA + NADH + H+ (R00228, EC 1.2.1.10). Catalysed by acetaldehyde dehydrogenase: PCO85_13850.
* 2-Hydroxymuconate <=> gamma-Oxalocrotonate (R03966, EC 5.3.2.6). Catalysed by 4-oxalocrotonate tautomerase: PCO85_07865, PCO85_22240.
